Gut microbiome atlas model msp_0592: Vitamin B6 metabolism
Organism: unclassified Christensenellaceae-Catabacteriaceae (metagenomic species pangenome msp_0592)
8 reactions.
The model file names no subsystems; reactions are grouped by the subsystem or pathway that their identifiers have in BiGG, VMH, KEGG or MetaCyc, so a group may be only a fragment of its pathway.

1. ATP:pyridoxal 5'-phosphotransferase (rxn00124), EC 2.7.1.35
   ATP + Pyridoxal → ADP + Pyridoxal phosphate  (cytosol)

2. ATP:pyridoxal 5'-phosphotransferase (rxn01396), EC 2.7.1.35
   ATP + Pyridoxol → ADP + Pyridoxine phosphate  (cytosol)

3. ATP:pyridoxal 5'-phosphotransferase (rxn01807), EC 2.7.1.35
   ATP + PM → ADP + Pyridoxamine phosphate  (cytosol)

4. 4-phospho-D-erythronate:NAD+ 2-oxidoreductase (rxn02939), EC 1.1.1.290
   NAD + 4-Phosphoerythronate ⇌ NADH + H+ + 2-Oxo-3-hydroxy-4-phosphobutanoate  (cytosol)

5. O-Phospho-4-hydroxy-L-threonine:2-oxoglutarate aminotransferase (rxn03445), EC 2.6.1.52
   2-Oxoglutarate + 4-(Phosphonooxy)-threonine ⇌ L-Glutamate + 2-Oxo-3-hydroxy-4-phosphobutanoate  (cytosol)

6. O-Phospho-4-hydroxy-L-threonine phospho-lyase (adding water) (rxn03446), EC 4.2.3.1
   H2O + 4-(Phosphonooxy)-threonine → Phosphate + H+ + 4-Hydroxy-L-threonine  (cytosol)

7. NAD-dependent threonine 4-phosphate dehydrogenase (rxn03951), EC 1.1.1.262
   NAD + 4-(Phosphonooxy)-threonine ⇌ NADH + H+ + 2-Amino-3-oxo-4-phosphonooxybutyrate  (cytosol)

8. rxn05116
   H+ + 2-Amino-3-oxo-4-phosphonooxybutyrate → CO2 + 3-Amino-2-oxopropyl phosphate  (cytosol)